One subsystem of 2528037.3 (emmamglass/ProbioticsAndWomensHealth), a genome-scale metabolic model of Eikenella exigua: 6 reactions and 7 genes.
The model file names no subsystems; reactions are grouped by the subsystem or pathway that their identifiers have in BiGG, VMH, KEGG or MetaCyc, so a group may be only a fragment of its pathway.
Identifiers like ecor:SAMEA4412678_0214 are KEGG genes, often of other species, which seem to stand in for this genome's matching genes.

1. Succinate Thiokinase, EC 6.2.1.5
   ATP + CoA + Succinate <=> ADP + Phosphate + Succinyl-CoA  (cytosol)
   Genes: ecor:SAMEA4412678_0214 or eex:EZJ17_02795

2. 2-oxoacid dehydrogenase family protein, EC 2.3.1.61
   Succinyl-CoA + Dihydrolipoamide-E <=> S-Succinyldihydrolipoamide-E + CoA  (cytosol)
   Genes: eex:EZJ17_05255

3. 2-oxoglutarate dehydrogenase E1 component, putative / oxoglutarate decarboxylase, putative / alpha-ketoglutaric dehydrogenase, putative, EC 1.2.4.2
   3-Carboxy-1-hydroxypropyl-ThPP + Enzyme N6-(lipoyl)lysine <=> TPP + S-Succinyldihydrolipoamide-E  (cytosol)
   Genes: eex:EZJ17_05250

4. 2-Oxoglutarate Dehydrogenase E1 Component, Putative / Oxoglutarate Decarboxylase, Putative / Alpha-Ketoglutaric Dehydrogenase, Putative, EC 1.2.4.2
   2-Oxoglutarate + TPP + H+ => 3-Carboxy-1-hydroxypropyl-ThPP + CO2  (cytosol)
   Genes: eex:EZJ17_05250

5. Complex_II, EC 1.3.5.1
   Q + Succinate <=> QH2 + Fumarate  (cytosol)
   Genes: nmh:NMBH4476_1221 or gqu:AWC35_15065

6. Fumarate Hydratase, EC 4.2.1.2
   L-Malate <=> H2O + Fumarate  (cytosol)
   Genes: eex:EZJ17_08255

Genes: ecor:SAMEA4412678_0214, eex:EZJ17_02795, eex:EZJ17_05255, nmh:NMBH4476_1221, gqu:AWC35_15065, eex:EZJ17_05250, eex:EZJ17_08255

Subsystem: Citrate cycle (TCA cycle)